One subsystem of EMBL GEMs Piscicoccus intestinalis NBRC 104926, a genome-scale metabolic model of Piscicoccus intestinalis NBRC 104926: 52 reactions and 22 genes.
The model file names no subsystems; reactions are grouped by the subsystem or pathway that their identifiers have in BiGG, VMH, KEGG or MetaCyc, so a group may be only a fragment of its pathway.

- Butanoyl-CoA + FAD ⇌ Crotonoyl-CoA + FADH2 in the cytosol. Acyl-CoA dehydrogenase (butanoyl-CoA) (EC 1.3.99.3), encoded by WP_068425862.1 or WP_068427089.1 or WP_068430106.1.
- (S)-3-Hydroxybutanoyl-CoA ⇌ Crotonoyl-CoA + H2O in the cytosol. 3-hydroxyacyl-CoA dehydratase (3-hydroxybutanoyl-CoA) (EC 4.2.1.55), encoded by WP_068425458.1 or WP_068430569.1 or WP_068433016.1 or WP_068434612.1 or WP_084343235.1.
- FAD + Hexanoyl-CoA (n-C6:0CoA) ⇌ FADH2 + Trans-Hex-2-enoyl-CoA in the cytosol. Acyl-CoA dehydrogenase (hexanoyl-CoA) (EC 1.3.99.3), encoded by WP_068425862.1 or WP_068427089.1 or WP_068430106.1.
- (S)-3-Hydroxyhexanoyl-CoA ⇌ H2O + Trans-Hex-2-enoyl-CoA in the cytosol. 3-hydroxyacyl-CoA dehydratase (3-hydroxyhexanoyl-CoA) (EC 4.2.1.74), encoded by WP_068425458.1 or WP_068430569.1 or WP_068433016.1 or WP_068434612.1 or WP_084343235.1.
- FAD + Octanoyl-CoA (n-C8:0CoA) ⇌ FADH2 + Trans-Oct-2-enoyl-CoA in the cytosol. Acyl-CoA dehydrogenase (octanoyl-CoA) (EC 1.3.99.3), encoded by WP_068425862.1 or WP_068427089.1 or WP_068430106.1.
- (S)-3-Hydroxyoctanoyl-CoA ⇌ H2O + Trans-Oct-2-enoyl-CoA in the cytosol. 3-hydroxyacyl-CoA dehydratase (3-hydroxyoctanoyl-CoA) (EC 4.2.1.74), encoded by WP_068425458.1 or WP_068430569.1 or WP_068433016.1 or WP_068434612.1 or WP_084343235.1.
- Dodecanoyl-CoA (n-C12:0CoA) + FAD → Trans-Dodec-2-enoyl-CoA + FADH2 in the cytosol. Acyl-CoA dehydrogenase (dodecanoyl-CoA) (EC 1.3.99.3), encoded by WP_068425862.1 or WP_068427089.1 or WP_068430106.1.
- (S)-3-Hydroxydodecanoyl-CoA ⇌ Trans-Dodec-2-enoyl-CoA + H2O in the cytosol. 3-hydroxyacyl-CoA dehydratase (3-hydroxydodecanoyl-CoA) (EC 4.2.1.74), encoded by WP_068425458.1 or WP_068430569.1 or WP_068433016.1 or WP_068434612.1 or WP_084343235.1.
- FAD + Tetradecanoyl-CoA (n-C14:0CoA) ⇌ FADH2 + Trans-Tetradec-2-enoyl-CoA in the cytosol. Acyl-CoA dehydrogenase (tetradecanoyl-CoA) (EC 1.3.99.3), encoded by WP_068425862.1 or WP_068427089.1 or WP_068430106.1.
- Tetradecenoyl-CoA (n-C14:1CoA) ⇌ Trans-Tetradec-2-enoyl-CoA in the cytosol. 3-cis-2-trans-enoyl-CoA isomerase (EC 5.3.3.8), encoded by WP_068425458.1 or WP_068430569.1 or WP_068433016.1 or WP_068434612.1 or WP_084343235.1.
- (S)-3-Hydroxytetradecanoyl-CoA ⇌ H2O + Trans-Tetradec-2-enoyl-CoA in the cytosol. 3-hydroxyacyl-CoA dehydratase (3-hydroxytetradecanoyl-CoA) (EC 4.2.1.74), encoded by WP_068425458.1 or WP_068430569.1 or WP_068433016.1 or WP_068434612.1 or WP_084343235.1.
- FAD + Stearoyl-CoA (n-C18:0CoA) ⇌ FADH2 + Trans-Octadec-2-enoyl-CoA in the cytosol. Acyl-CoA dehydrogenase (octadecanoyl-CoA), encoded by WP_068425862.1 or WP_068427089.1 or WP_068430106.1.
- Octadecenoyl-CoA (n-C18:1CoA) ⇌ Trans-Octadec-2-enoyl-CoA in the cytosol. 3-cis-2-trans-enoyl-CoA isomerase (EC 5.3.3.8), encoded by WP_068425458.1 or WP_068430569.1 or WP_068433016.1 or WP_068434612.1 or WP_084343235.1.
- (S)-3-Hydroxyoctadecanoyl-CoA ⇌ H2O + Trans-Octadec-2-enoyl-CoA in the cytosol. 3-hydroxyacyl-CoA dehydratase (3-hydroxyoctadecanoyl-CoA) (EC 4.2.1.134), encoded by WP_068425458.1 or WP_068430569.1 or WP_068433016.1 or WP_068434612.1 or WP_084343235.1.
- Hexadecenoyl-CoA (n-C16:1CoA) ⇌ Trans-Hexadec-2-enoyl-CoA in the cytosol. 3-cis-2-trans-enoyl-CoA isomerase (EC 5.3.3.8), encoded by WP_068425458.1 or WP_068430569.1 or WP_068433016.1 or WP_068434612.1 or WP_084343235.1.
- FAD + Palmitoyl-CoA (n-C16:0CoA) ⇌ FADH2 + Trans-Hexadec-2-enoyl-CoA in the cytosol. Acyl-CoA dehydrogenase (hexadecanoyl-CoA) (EC 1.3.99.3), encoded by WP_068425862.1 or WP_068427089.1 or WP_068430106.1.
- (S)-3-Hydroxyhexadecanoyl-CoA ⇌ H2O + Trans-Hexadec-2-enoyl-CoA in the cytosol. 3-hydroxyacyl-CoA dehydratase (3-hydroxyhexadecanoyl-CoA) (EC 4.2.1.74), encoded by WP_068425458.1 or WP_068430569.1 or WP_068433016.1 or WP_068434612.1 or WP_084343235.1.
- 2 Acetyl-CoA ⇌ Acetoacetyl-CoA + CoA in the cytosol. Acetyl-CoA C-acetyltransferase (EC 2.3.1.9), encoded by WP_068428005.1 or WP_068428104.1 or WP_068430639.1 or WP_068433111.1 or WP_084343834.1.
- Acetoacetyl-CoA + H+ + NADH ⇌ (S)-3-Hydroxybutanoyl-CoA + NAD+ in the cytosol. 3-hydroxyacyl-CoA dehydrogenase (acetoacetyl-CoA) (EC 1.1.1.35), encoded by WP_068430721.1 or WP_084343235.1.
- (S)-3-Hydroxybutanoyl-CoA + NAD+ → Acetoacetyl-CoA + H+ + NADH in the cytosol. 3-hydroxyacyl-CoA dehydrogenase (acetoacetyl-CoA) (EC 1.1.1.35), encoded by WP_068434151.1 or WP_084343235.1.
- Acetoacetyl-CoA + CoA → 2 Acetyl-CoA in the cytosol. 3-ketoacyl-CoA thiolase (EC 2.3.1.9), encoded by WP_068430639.1.
- Acetyl-CoA + Butanoyl-CoA ⇌ 3-Oxohexanoyl-CoA + CoA in the cytosol. Acetyl-CoA C-acyltransferase (butanoyl-CoA) (r) (EC 2.3.1.9), encoded by WP_068428104.1 or WP_068430639.1 or WP_084343834.1.
- 3-Oxohexanoyl-CoA + H+ + NADH ⇌ (S)-3-Hydroxyhexanoyl-CoA + NAD+ in the cytosol. 3-hydroxyacyl-CoA dehydrogenase (3-oxohexanoyl-CoA) (EC 1.1.1.35), encoded by WP_068430721.1 or WP_084343235.1.
- (S)-3-Hydroxyhexanoyl-CoA + NAD+ → 3-Oxohexanoyl-CoA + H+ + NADH in the cytosol. 3-hydroxyacyl-CoA dehydrogenase (3-oxohexanoyl-CoA) (EC 1.1.1.35), encoded by WP_068434151.1 or WP_084343235.1.
- Acetyl-CoA + Hexanoyl-CoA (n-C6:0CoA) ⇌ 3-Oxooctanoyl-CoA + CoA in the cytosol. Acetyl-CoA C-acyltransferase (hexanoyl-CoA) (r) (EC 2.3.1.9), encoded by WP_068428104.1 or WP_068430639.1 or WP_084343834.1.
- 3-Oxooctanoyl-CoA + H+ + NADH ⇌ (S)-3-Hydroxyoctanoyl-CoA + NAD+ in the cytosol. 3-hydroxyacyl-CoA dehydrogenase (3-oxooctanoyl-CoA) (EC 1.1.1.35), encoded by WP_068430721.1 or WP_084343235.1.
- (S)-3-Hydroxyoctanoyl-CoA + NAD+ → 3-Oxooctanoyl-CoA + H+ + NADH in the cytosol. 3-hydroxyacyl-CoA dehydrogenase (3-oxooctanoyl-CoA) (EC 1.1.1.35), encoded by WP_068434151.1 or WP_084343235.1.
- Acetyl-CoA + Octanoyl-CoA (n-C8:0CoA) ⇌ 3-Oxodecanoyl-CoA + CoA in the cytosol. Acetyl-CoA C-acyltransferase (octanoyl-CoA) (r) (EC 2.3.1.9), encoded by WP_068428104.1 or WP_068430639.1 or WP_084343834.1.
- 3-Oxodecanoyl-CoA + H+ + NADH ⇌ (S)-3-Hydroxydecanoyl-CoA + NAD+ in the cytosol. 3-hydroxyacyl-CoA dehydrogenase (3-oxodecanoyl-CoA) (EC 1.1.1.35), encoded by WP_068430721.1 or WP_084343235.1.
- (S)-3-Hydroxydecanoyl-CoA ⇌ Trans-Dec-2-enoyl-CoA + H2O in the cytosol. 3-hydroxyacyl-CoA dehydratase (3-hydroxydecanoyl-CoA) (EC 4.2.1.74), encoded by WP_068425458.1 or WP_068430569.1 or WP_068433016.1 or WP_068434612.1 or WP_084343235.1.
- Decanoyl-CoA (n-C10:0CoA) + FAD ⇌ Trans-Dec-2-enoyl-CoA + FADH2 in the cytosol. Acyl-CoA dehydrogenase (decanoyl-CoA) (EC 1.3.99.3), encoded by WP_068425862.1 or WP_068427089.1 or WP_068430106.1.
- (S)-3-Hydroxydecanoyl-CoA + NAD+ → 3-Oxodecanoyl-CoA + H+ + NADH in the cytosol. 3-hydroxyacyl-CoA dehydrogenase (3-oxodecanoyl-CoA) (EC 1.1.1.35), encoded by WP_068434151.1 or WP_084343235.1.
- Acetyl-CoA + Dodecanoyl-CoA (n-C12:0CoA) ⇌ 3-Oxotetradecanoyl-CoA + CoA in the cytosol. Acetyl-CoA C-acyltransferase (dodecanoyl-CoA) (r) (EC 2.3.1.9), encoded by WP_068428104.1 or WP_068430639.1 or WP_084343834.1.
- 3-Oxotetradecanoyl-CoA + H+ + NADH ⇌ (S)-3-Hydroxytetradecanoyl-CoA + NAD+ in the cytosol. 3-hydroxyacyl-CoA dehydrogenase (3-oxotetradecanoyl-CoA) (EC 1.1.1.35), encoded by WP_068430721.1 or WP_084343235.1.
- (S)-3-Hydroxytetradecanoyl-CoA + NAD+ → 3-Oxotetradecanoyl-CoA + H+ + NADH in the cytosol. 3-hydroxyacyl-CoA dehydrogenase (3-oxotetradecanoyl-CoA) (EC 1.1.1.35), encoded by WP_068434151.1 or WP_084343235.1.
- Acetyl-CoA + Tetradecanoyl-CoA (n-C14:0CoA) ⇌ 3-Oxohexadecanoyl-CoA + CoA in the cytosol. Acetyl-CoA C-acyltransferase (tetradecanoyl-CoA) (r) (EC 2.3.1.9), encoded by WP_068428104.1 or WP_068430639.1 or WP_084343834.1.
- 3-Oxohexadecanoyl-CoA + H+ + NADH ⇌ (S)-3-Hydroxyhexadecanoyl-CoA + NAD+ in the cytosol. 3-hydroxyacyl-CoA dehydrogenase (3-oxohexadecanoyl-CoA) (EC 1.1.1.35), encoded by WP_068430721.1 or WP_084343235.1.
- (S)-3-Hydroxyhexadecanoyl-CoA + NAD+ → 3-Oxohexadecanoyl-CoA + H+ + NADH in the cytosol. 3-hydroxyacyl-CoA dehydrogenase (3-oxohexadecanoyl-CoA) (EC 1.1.1.35), encoded by WP_068434151.1 or WP_084343235.1.
- 3-Oxooctadecanoyl-CoA + CoA ⇌ Acetyl-CoA + Palmitoyl-CoA (n-C16:0CoA) in the cytosol. Acetyl-CoA acyltransferase (hexadecanoyl-CoA), (r), encoded by WP_068428104.1 or WP_068430639.1 or WP_084343834.1.
- Acetyl-CoA + ATP + Bicarbonate → ADP + H+ + Malonyl-CoA + Phosphate in the cytosol. Acetyl-CoA carboxylase (EC 6.4.1.2), encoded by WP_068432608.1 and WP_068433835.1.
- Acyl carrier protein + Malonyl-CoA ⇌ CoA + Malonyl-[acyl-carrier protein] in the cytosol. Malonyl-CoA-ACP transacylase (EC 2.3.1.86), encoded by WP_068433172.1.
- Acetoacetyl-ACP + 14 H+ + 4 Malonyl-[acyl-carrier protein] + 10 NADPH → 4 Acyl carrier protein + 4 CO2 + Dodecanoyl-ACP (n-C12:0ACP) + 5 H2O + 10 NADP+ in the cytosol. Fatty acid biosynthesis (n-C12:0), no gene assigned.
- Acyl carrier protein + Acetyl-CoA ⇌ Acetyl-ACP + CoA in the cytosol. Acetyl-CoA ACP transacylase (EC 2.3.1.86), encoded by WP_068429466.1 or WP_068433167.1 or (WP_068429466.1 and WP_068433170.1).
- Acetyl-ACP + H+ + Malonyl-[acyl-carrier protein] → Acyl carrier protein + Acetoacetyl-ACP + CO2 in the cytosol. Beta-ketoacyl-ACP synthase (EC 2.3.1.86), encoded by WP_068433167.1.
- Dodecanoyl-ACP (n-C12:0ACP) + 2 H+ + Malonyl-[acyl-carrier protein] + NADPH → (R)-3-Hydroxytetradecanoyl-[acyl-carrier protein] + Acyl carrier protein + CO2 + NADP+ in the cytosol. 3-hydroxy-myristoyl-ACP synthesis, encoded by WP_068429579.1 and WP_068433167.1.
- Acetyl-CoA + H+ + Malonyl-[acyl-carrier protein] → Acetoacetyl-ACP + CO2 + CoA in the cytosol. Beta-ketoacyl-ACP synthase (2) (EC 2.3.1.180), encoded by WP_068429466.1 or WP_068433167.1.
- H+ + Malonyl-[acyl-carrier protein] → Acetyl-ACP + CO2 in the cytosol. Malonyl-ACP decarboxylase (EC 4.1.1.87), encoded by WP_068433167.1.
- 3-Oxododecanoyl-CoA + CoA → Acetyl-CoA + Decanoyl-CoA (n-C10:0CoA) in the cytosol. Acetyl-CoA C-acyltransferase (decanoyl-CoA) (r) (EC 2.3.1.9), encoded by WP_068428104.1 or WP_068430639.1 or WP_084343834.1.
- 3-Oxododecanoyl-CoA + H+ + NADH ⇌ (S)-3-Hydroxydodecanoyl-CoA + NAD+ in the cytosol. 3-hydroxyacyl-CoA dehydrogenase (3-oxododecanoyl-CoA) (EC 1.1.1.35), encoded by WP_068430721.1 or WP_084343235.1.
- (S)-3-Hydroxydodecanoyl-CoA + NAD+ → 3-Oxododecanoyl-CoA + H+ + NADH in the cytosol. 3-hydroxyacyl-CoA dehydrogenase (3-oxododecanoyl-CoA) (EC 1.1.1.35), encoded by WP_068434151.1 or WP_084343235.1.
- 3-Oxooctadecanoyl-CoA + H+ + NADH ⇌ (S)-3-Hydroxyoctadecanoyl-CoA + NAD+ in the cytosol. 3-hydroxyacyl-CoA dehydrogenase (3-oxooctadecanoyl-CoA), peroxisomal (EC 1.1.1.35), encoded by WP_068430721.1 or WP_084343235.1.
- (S)-3-Hydroxyoctadecanoyl-CoA + NAD+ → 3-Oxooctadecanoyl-CoA + H+ + NADH in the cytosol. 3-hydroxyacyl-CoA dehydrogenase (3-oxooctadecanoyl-CoA) (EC 1.1.1.35), encoded by WP_084343235.1.

Genes: WP_068428005.1, WP_068428104.1, WP_068430639.1, WP_068433111.1, WP_084343834.1, WP_068432608.1, WP_068433835.1, WP_068425862.1, WP_068427089.1, WP_068430106.1, WP_068429466.1, WP_068433167.1, WP_068433170.1, WP_068425458.1, WP_068430569.1, WP_068433016.1, WP_068434612.1, WP_084343235.1, WP_068430721.1, WP_068434151.1, WP_068429579.1, WP_068433172.1

Subsystem: Membrane Lipid Metabolism